Nitrogen metabolism - Planococcus liqunii
KEGG pathway pliq00910
Organism: Planococcus liqunii (Prokaryotes > Bacteria > Bacilli > Planococcus)
The steps and any description are KEGG's general ones. This genome's genes are matched to them by orthology.
Only part of this genome's gene assignments is listed here.
Class: Metabolism > Energy metabolism

The biological process of the nitrogen cycle is a complex interplay among different microorganisms catalyzing different reactions, where nitrogen is found in various oxidation states ranging from +5 in nitrate to -3 in ammonia. The core nitrogen cycle involves four reduction pathways and two oxidation pathways. Nitrogen fixation is the process of reducing atmospheric molecular nitrogen to ammonia, a biologically useful reduced form incorporated into amino acids and other vital compounds. The ability of fixing atmospheric nitrogen by the nitrogenase enzyme complex is present in restricted prokaryotes (diazotrophs). The other reduction pathways are assimilatory nitrate reduction and dissimilatory nitrate reduction both for conversion to ammonia, and denitrification. Denitrification is a respiration in which nitrate or nitrite is reduced as a terminal electron acceptor under low oxygen or anoxic conditions, producing gaseous nitrogen compounds (N2, NO and N2O) to the atmosphere. The two oxidation pathways are nitrification and anaerobic ammonium oxidation (anammox). Nitrification is the oxidation of ammonia (NH3) with oxygen into nitrite followed by the oxidation of nitrite into nitrate. The first step is performed by ammonia-oxidizing microorganisms (e.g., Nitrosomonas and Nitrosococcus) and the second step by nitrite-oxidizing microorganisms (e.g., Nitrobacter). Anammox is a biochemical process of oxidizing ammonium (NH4+) into dinitrogen gas (N2) using nitrite as an electron acceptor. It occurs in the anammoxosome, a membrane bound compartment inside the cytoplasm, of anammox bacteria (e.g., Planctomycetes).

Reactions
- Ammonia => L-Glutamine. ATP + L-Glutamate + Ammonia <=> ADP + Orthophosphate + L-Glutamine (R00253, EC 6.3.1.2). Catalysed by glutamine synthetase: glnA (QWY22_12380).
- L-Glutamate <=> Ammonia. L-Glutamate + NAD+ + H2O <=> 2-Oxoglutarate + Ammonia + NADH + H+ (R00243, EC 1.4.1.2). Catalysed by glutamate dehydrogenase: QWY22_06510.
- L-Glutamate <=> Ammonia. L-Glutamate + NADP+ + H2O <=> 2-Oxoglutarate + Ammonia + NADPH + H+ (R00248, EC 1.4.1.13, 1.4.1.4). Catalysed by glutamate dehydrogenase (NADP+): QWY22_01840, gdhA (QWY22_04220); glutamate synthase (NADPH) large chain: gltB (QWY22_17200); glutamate synthase (NADPH) small chain: QWY22_17195.
- L-Glutamine => L-Glutamate. 2 L-Glutamate + NADP+ <=> L-Glutamine + 2-Oxoglutarate + NADPH + H+ (R00114, EC 1.4.1.13). Catalysed by glutamate synthase (NADPH) large chain: gltB; glutamate synthase (NADPH) small chain: QWY22_17195.
- CO2 => HCO3-. HCO3- + H+ <=> CO2 + H2O (R10092, EC 4.2.1.1). Catalysed by carbonic anhydrase: QWY22_05250; carbonic anhydrase: QWY22_06745.
- 2-Nitropropane => Nitrite. Ethylnitronate + Oxygen + Reduced FMN <=> Acetaldehyde + Nitrite + FMN + H2O (R00025, EC 1.13.12.16). Catalysed by nitronate monooxygenase: QWY22_01465, QWY22_02145.
